Alanine and aspartate metabolism in Paraburkholderia fungorum
Subsystem of Paraburkholderia_fungorum_MAG_07_testmultiplegenomes (TheMEMOLab/SalmonMicrobialGenomeAtlas_SMGA), a genome-scale metabolic model of Paraburkholderia fungorum. It holds 10 reactions and 27 genes.

reaction | equation | compartment | EC | gene rule | PMID
ALAR: Alanine Racemase | L-alanine <-> D-alanine | cytosol | 5.1.1.1 | (Paraburkholderia_fungorum_MAG_07__testmultiplegenomes.RAST.CDS.2196 or Paraburkholderia_fungorum_MAG_07__testmultiplegenomes.RAST.CDS.7857) or Paraburkholderia_fungorum_MAG_07__testmultiplegenomes.RAST.CDS.4213 | -
ALAALA: D-alanine--D-alanine ligase (EC 6.3.2.4) | 2 D-alanine + ATP -> ADP + D-Alanyl-D-alanine + proton + hydrogenphosphate | cytosol | - | Paraburkholderia_fungorum_MAG_07__testmultiplegenomes.RAST.CDS.6224 | -
DAAD: D-Amino acid dehydrogenase | D-alanine + Flavin adenine dinucleotide oxidized + Water -> Flavin adenine dinucleotide reduced + Ammonium + Pyruvate | cytosol | 1.4.99.1 | Paraburkholderia_fungorum_MAG_07__testmultiplegenomes.RAST.CDS.700 | -
L_ALAOPAT: ala-L[c]:3-oxopropanoate aminotransferase | 2-methyl-3-oxopropanoate + L-alanine <-> (S)-3-aminoisobutyric acid + Pyruvate | cytosol | - | Paraburkholderia_fungorum_MAG_07__testmultiplegenomes.RAST.CDS.7195 or Paraburkholderia_fungorum_MAG_07__testmultiplegenomes.RAST.CDS.4906 or Paraburkholderia_fungorum_MAG_07__testmultiplegenomes.RAST.CDS.2737 | -
ASPR: aspartase racemase | D-aspartate <-> L-aspartate | cytosol | 5.1.1.13 | Paraburkholderia_fungorum_MAG_07__testmultiplegenomes.RAST.CDS.4213 | -
ARGSS: Argininosuccinate Synthase | L-aspartate + ATP + L-citrulline -> AMP + N(omega)-(L-Arginino)succinate + proton + Diphosphate | cytosol | 6.3.4.5 | Paraburkholderia_fungorum_MAG_07__testmultiplegenomes.RAST.CDS.6983 | -
ARGSL: Argininosuccinate Lyase | N(omega)-(L-Arginino)succinate <-> L-arginine + Fumarate | cytosol | 4.3.2.1 | Paraburkholderia_fungorum_MAG_07__testmultiplegenomes.RAST.CDS.595 | -
ASPTA: Aspartate Transaminase | 2-Oxoglutarate + L-aspartate <-> L-glutamate + Oxaloacetate | cytosol | 2.6.1.1 | Paraburkholderia_fungorum_MAG_07__testmultiplegenomes.RAST.CDS.9302 or Paraburkholderia_fungorum_MAG_07__testmultiplegenomes.RAST.CDS.2468 or Paraburkholderia_fungorum_MAG_07__testmultiplegenomes.RAST.CDS.807 or (Paraburkholderia_fungorum_MAG_07__testmultiplegenomes.RAST.CDS.4847 or Paraburkholderia_fungorum_MAG_07__testmultiplegenomes.RAST.CDS.702 or Paraburkholderia_fungorum_MAG_07__testmultiplegenomes.RAST.CDS.4003 or Paraburkholderia_fungorum_MAG_07__testmultiplegenomes.RAST.CDS.3666 or Paraburkholderia_fungorum_MAG_07__testmultiplegenomes.RAST.CDS.807 or Paraburkholderia_fungorum_MAG_07__testmultiplegenomes.RAST.CDS.3446 or Paraburkholderia_fungorum_MAG_07__testmultiplegenomes.RAST.CDS.3502 or Paraburkholderia_fungorum_MAG_07__testmultiplegenomes.RAST.CDS.5185 or Paraburkholderia_fungorum_MAG_07__testmultiplegenomes.RAST.CDS.4402 or Paraburkholderia_fungorum_MAG_07__testmultiplegenomes.RAST.CDS.243 or Paraburkholderia_fungorum_MAG_07__testmultiplegenomes.RAST.CDS.5666 or Paraburkholderia_fungorum_MAG_07__testmultiplegenomes.RAST.CDS.8135 or Paraburkholderia_fungorum_MAG_07__testmultiplegenomes.RAST.CDS.1014) | -
THAAL: threo-3-hydroxy-L-aspartate ammonia-lyase | threo-3-Hydroxy-L-aspartate <-> Ammonium + Oxaloacetate | cytosol | - | Paraburkholderia_fungorum_MAG_07__testmultiplegenomes.RAST.CDS.7118 | -
r0127: L-Asparagine Amidohydrolase / Cyanoamino Acid Metabolism / Nitrogen Metabolism Ec:3.5.1.1 Ec:3.5.1.38 | L-asparagine + Water -> L-aspartate + Ammonium | cytosol | - | Paraburkholderia_fungorum_MAG_07__testmultiplegenomes.RAST.CDS.8090 | -

Genes: Paraburkholderia_fungorum_MAG_07__testmultiplegenomes.RAST.CDS.6224, Paraburkholderia_fungorum_MAG_07__testmultiplegenomes.RAST.CDS.2196, Paraburkholderia_fungorum_MAG_07__testmultiplegenomes.RAST.CDS.7857, Paraburkholderia_fungorum_MAG_07__testmultiplegenomes.RAST.CDS.4213, Paraburkholderia_fungorum_MAG_07__testmultiplegenomes.RAST.CDS.595, Paraburkholderia_fungorum_MAG_07__testmultiplegenomes.RAST.CDS.6983, Paraburkholderia_fungorum_MAG_07__testmultiplegenomes.RAST.CDS.9302, Paraburkholderia_fungorum_MAG_07__testmultiplegenomes.RAST.CDS.2468, Paraburkholderia_fungorum_MAG_07__testmultiplegenomes.RAST.CDS.807, Paraburkholderia_fungorum_MAG_07__testmultiplegenomes.RAST.CDS.4847, Paraburkholderia_fungorum_MAG_07__testmultiplegenomes.RAST.CDS.702, Paraburkholderia_fungorum_MAG_07__testmultiplegenomes.RAST.CDS.4003, Paraburkholderia_fungorum_MAG_07__testmultiplegenomes.RAST.CDS.3666, Paraburkholderia_fungorum_MAG_07__testmultiplegenomes.RAST.CDS.3446, Paraburkholderia_fungorum_MAG_07__testmultiplegenomes.RAST.CDS.3502, Paraburkholderia_fungorum_MAG_07__testmultiplegenomes.RAST.CDS.5185, Paraburkholderia_fungorum_MAG_07__testmultiplegenomes.RAST.CDS.4402, Paraburkholderia_fungorum_MAG_07__testmultiplegenomes.RAST.CDS.243, Paraburkholderia_fungorum_MAG_07__testmultiplegenomes.RAST.CDS.5666, Paraburkholderia_fungorum_MAG_07__testmultiplegenomes.RAST.CDS.8135, Paraburkholderia_fungorum_MAG_07__testmultiplegenomes.RAST.CDS.1014, Paraburkholderia_fungorum_MAG_07__testmultiplegenomes.RAST.CDS.700, Paraburkholderia_fungorum_MAG_07__testmultiplegenomes.RAST.CDS.7195, Paraburkholderia_fungorum_MAG_07__testmultiplegenomes.RAST.CDS.4906, Paraburkholderia_fungorum_MAG_07__testmultiplegenomes.RAST.CDS.2737, Paraburkholderia_fungorum_MAG_07__testmultiplegenomes.RAST.CDS.7118, Paraburkholderia_fungorum_MAG_07__testmultiplegenomes.RAST.CDS.8090